Glycine, serine, alanine, and threonine metabolism in Algiphilus aromaticivorans DG1253
Subsystem of EMBL GEMs Algiphilus aromaticivorans DG1253, a genome-scale metabolic model of Algiphilus aromaticivorans DG1253. It holds 3 reactions and 2 genes.
The model file names no subsystems; reactions are grouped by the subsystem or pathway that their identifiers have in BiGG, VMH, KEGG or MetaCyc, so a group may be only a fragment of its pathway.

- L-Homoserine + NAD+ <=> L-Aspartate 4-semialdehyde + H+ + NADH in the cytosol. HSDx (EC 1.1.1.3), encoded by WP_043766820.1.
- L-Allo-threonine => Acetaldehyde + Glycine in the cytosol. L-allo-Threonine Aldolase (EC 4.1.2.5), encoded by WP_043765871.1.
- L-Threonine => Acetaldehyde + Glycine in the cytosol. Threonine aldolase (EC 4.1.2.5), encoded by WP_043765871.1.